Organism: Sequoiadendron giganteum
Source: MapMan bin assignment (PLAZA 5.0)

Genes assigned to this bin (1):
- SEGI_05331

MapMan bin: Amino acid metabolism > degradation > branched-chain amino acid > branched-chain alpha-keto acid dehydrogenase complex > dihydrolipoamide dehydrogenase component E3
Identifier: 4.2.7.2.3
Parent bin: Amino acid metabolism > degradation > branched-chain amino acid > branched-chain alpha-keto acid dehydrogenase complex
